Aromatic amino acid biosynthesis in Slackia heliotrinireducens DSM 20476

Genome GCF_000023885.1 (Actinomycetota); 11 of 23 orthologous groups present.

- AroGA, 3-deoxy-D-arabino-heptulosonate 7-phosphate (DAHP) synthase (COG2876; EC 2.5.1.54): SHEL_RS04995 (WP_012798159.1, 336 aa)
- AroB, 3-dehydroquinate synthetase (COG0337; EC 4.2.3.4): SHEL_RS05000 (WP_012798160.1, 359 aa)
- AroD, 3-dehydroquinate dehydratase (COG0710; EC 4.2.1.10): SHEL_RS03200 (WP_012797819.1, 255 aa)
- AroE, Shikimate 5-dehydrogenase (COG0169; EC 1.1.1.25): SHEL_RS03205 (WP_012797820.1, 291 aa)
- AroK, Shikimate kinase (COG0703; EC 2.7.1.71): SHEL_RS03225 (WP_050749619.1, 185 aa), SHEL_RS03835 (WP_126513876.1, 175 aa)
- AroA, 5-enolpyruvylshikimate-3-phosphate synthase (COG0128; EC 2.5.1.19): SHEL_RS04725 (WP_012798107.1, 439 aa)
- AroC, Chorismate synthase (COG0082; EC 4.2.3.5): SHEL_RS03830 (WP_012797944.1, 378 aa), SHEL_RS04975 (WP_012798156.1, 362 aa)
- PheA, Chorismate mutase (COG1605; EC 5.4.99.5): SHEL_RS04980 (WP_169304501.1, 402 aa)
- PheA2, Prephenate dehydratase (COG0077; EC 4.2.1.51): SHEL_RS04980 (WP_169304501.1, 402 aa)
- TyrA, Prephenate dehydrogenase (COG0287; EC 1.3.1.12): SHEL_RS04970 (WP_050749635.1, 303 aa)
- TrpB2, Predicted alternative tryptophan synthase beta-subunit (paralog of TrpB) (COG1350; EC 4.2.1.20): SHEL_RS00255 (WP_012797236.1, 470 aa)
Not found in this genome: AroG1 (COG0722), AroG2 (COG3200), AroQ (COG0757), AroK2 (COG1685), AroH (COG4401), TrpE (COG0147), PabA (COG0512), TrpD (COG0547), TrpF (COG0135), TrpC (COG0134), TrpA (COG0159), TrpB (COG0133)
